# Drug metabolism - other enzymes - Mycobacterium lentiflavum
KEGG pathway mlw00983
Organism: Mycobacterium lentiflavum (Prokaryotes > Bacteria > Actinomycetota > Mycobacterium)
Genes are placed on KEGG's reference pathway by orthology. The organism may not use every step.
Class: Metabolism > Xenobiotics biodegradation and metabolism

[Reactions]
* 5'-Deoxy-5-fluorocytidine => Doxifluridine (JP19/INN). 5'-Deoxy-5-fluorocytidine + H2O <=> 5'-Deoxy-5-fluorouridine + Ammonia (R08221, EC 3.5.4.5). Catalysed by cytidine deaminase: MJO58_05845.
* Doxifluridine (JP19/INN) => Fluorouracil (JP19/USP/INN). 5'-Deoxy-5-fluorouridine + Orthophosphate <=> 5-FU + 5-Deoxyribose-1-phosphate (R08222, EC 2.4.2.4). Catalysed by thymidine phosphorylase: MJO58_05850.
* 5-Fluorodeoxyuridine diphosphate => 5-Fluorodeoxyuridine triphosphate. ATP + 5-Fluorodeoxyuridine diphosphate <=> ADP + 5-Fluorodeoxyuridine triphosphate (R11895, EC 2.7.4.6). Catalysed by nucleoside-diphosphate kinase: ndk (MJO58_19015).
* 5-Fluorodeoxyuridine triphosphate => 5-Fluorodeoxyuridine monophosphate. 5-Fluorodeoxyuridine triphosphate + H2O <=> 5-Fluorodeoxyuridine monophosphate + Diphosphate (R11896, EC 3.6.1.23). Catalysed by dUTP diphosphatase: dut (MJO58_09935).
* 5-Fluorouridine diphosphate => 5-Fluorouridine triphosphate. ATP + 5-Fluorouridine diphosphate <=> ADP + 5-Fluorouridine triphosphate (R11894, EC 2.7.4.6). Catalysed by nucleoside-diphosphate kinase: ndk.
* Fluorouracil (JP19/USP/INN) <=> Floxuridine (USP/INN). 5-FU + 2-Deoxy-D-ribose 1-phosphate <=> 5-Fluorodeoxyuridine + Orthophosphate (R08230, EC 2.4.2.4). Catalysed by thymidine phosphorylase: MJO58_05850.
* 6-Methylmercaptopurine => 6-Methylthiopurine 5'-monophosphate ribonucleotide. 6-Methylmercaptopurine + 5-Phospho-alpha-D-ribose 1-diphosphate <=> 6-Methylthiopurine 5'-monophosphate ribonucleotide + Diphosphate (R08238, EC 2.4.2.8). Catalysed by hypoxanthine phosphoribosyltransferase: hpt (MJO58_25390).
* Mercaptopurine (INN) => 6-Thioinosine-5'-monophosphate. 6-Mercaptopurine + 5-Phospho-alpha-D-ribose 1-diphosphate <=> 6-Thioinosine-5'-monophosphate + Diphosphate (R08237, EC 2.4.2.8). Catalysed by hypoxanthine phosphoribosyltransferase: hpt.
* 6-Thioinosine-5'-monophosphate => 6-Thioxanthine 5'-monophosphate. 6-Thioinosine-5'-monophosphate + NAD+ + H2O <=> 6-Thioxanthine 5'-monophosphate + NADH + H+ (R08240, EC 1.1.1.205). Catalysed by IMP dehydrogenase: guaB (MJO58_05475), MJO58_05480.
* 6-Thioxanthine 5'-monophosphate => 6-Thioguanosine monophosphate. 6-Thioxanthine 5'-monophosphate + ATP + L-Glutamine + H2O <=> 6-Thioguanosine monophosphate + AMP + Diphosphate + L-Glutamate (R08244, EC 6.3.5.2). Catalysed by GMP synthase (glutamine-hydrolysing): guaA (MJO58_05560).
* 6-Mercaptopurine ribonucleoside triphosphate => 6-Thioinosine-5'-monophosphate. 6-Mercaptopurine ribonucleoside triphosphate + H2O <=> 6-Thioinosine-5'-monophosphate + Diphosphate (R08243, EC 3.6.1.66). Catalysed by XTP/dITP diphosphohydrolase: rdgB (MJO58_19980).
* Tioguanine (INN) => 6-Thioguanosine monophosphate. Thioguanine + 5-Phospho-alpha-D-ribose 1-diphosphate <=> 6-Thioguanosine monophosphate + Diphosphate (R08245, EC 2.4.2.8). Catalysed by hypoxanthine phosphoribosyltransferase: hpt.
* Isoniazid (JP19/USP/INN) => N-Acetylisoniazid. Acetyl-CoA + Isoniazid <=> CoA + N-Acetylisoniazid (R08248, EC 2.3.1.5). Catalysed by arylamine N-acetyltransferase: MJO58_25065.
* Acetylhydrazine => N,N'-Diacetylhydrazine. Acetyl-CoA + Acetylhydrazine <=> CoA + N,N'-Diacetylhydrazine (R08250, EC 2.3.1.5). Catalysed by arylamine N-acetyltransferase: MJO58_25065.
* Hydrazine => Acetylhydrazine. Acetyl-CoA + Hydrazine <=> CoA + Acetylhydrazine (R11902, EC 2.3.1.5). Catalysed by arylamine N-acetyltransferase: MJO58_25065.
* Isoniazid (JP19/USP/INN) => Isonicotinoyl radical. Isoniazid + Hydrogen peroxide <=> Isonicotinoyl radical + Diimine + 2 H2O (R11906, EC 1.11.1.21). Catalysed by catalase-peroxidase: katG (MJO58_14735).
